Pathway: Sesquiterpenoid and triterpenoid biosynthesis - Sphaerospermopsis kisseleviana
KEGG pathway skv00909
Organism: Sphaerospermopsis kisseleviana (Prokaryotes > Bacteria > Cyanobacteriota > Sphaerospermopsis)
Genes are placed on KEGG's reference pathway by orthology. The organism may not use every step.
Only part of this genome's gene assignments is listed here.
Class: Metabolism > Metabolism of terpenoids and polyketides

[Reactions]
  trans,trans-Farnesyl diphosphate => Presqualene diphosphate. 2 trans,trans-Farnesyl diphosphate <=> Diphosphate + Presqualene diphosphate (R00702, EC 2.5.1.21). Catalysed by farnesyl-diphosphate farnesyltransferase: NIES73_17900.
  Presqualene diphosphate => Squalene. Presqualene diphosphate + NADPH + H+ <=> Diphosphate + Squalene + NADP+ (R02872, EC 2.5.1.21). Catalysed by farnesyl-diphosphate farnesyltransferase: NIES73_17900.
  Squalene <=> Diploptene (R07322, EC 5.4.99.17). Catalysed by squalene-hopene/tetraprenyl-beta-curcumene cyclase: NIES73_13790.
  Squalene => Diplopterol. Squalene + H2O <=> Diplopterol (R07323, EC 4.2.1.129). Catalysed by squalene-hopene/tetraprenyl-beta-curcumene cyclase: NIES73_13790.
